A KEGG organism pathway
Organism: Streptococcus merionis (Prokaryotes > Bacteria > Bacilli > Streptococcus)
Projected from a reference pathway through KEGG orthologs, so not all of it need apply to this organism.

## Reaction sequence 1
Step 1: Acetyl-[acyl-carrier protein] + Malonyl-[acyl-carrier protein] => Acetoacetyl-[acp]. Acetyl-[acyl-carrier protein] + Malonyl-[acyl-carrier protein] <=> Acetoacetyl-[acp] + CO2 + Acyl-carrier protein (R04355, EC 2.3.1.179). Catalysed by 3-oxoacyl-[acyl-carrier-protein] synthase II: fabF (SAMEA4412692_1674).
Step 2: Acetoacetyl-[acp] <=> (3R)-3-Hydroxybutanoyl-[acyl-carrier protein]. (3R)-3-Hydroxybutanoyl-[acyl-carrier protein] + NADP+ <=> Acetoacetyl-[acp] + NADPH + H+ (R04533, EC 1.1.1.100). Catalysed by 3-oxoacyl-[acyl-carrier protein] reductase: fabG_1 (SAMEA4412692_0280), ucpA (SAMEA4412692_0620), fabG_2 (SAMEA4412692_1675).
Step 3: (3R)-3-Hydroxybutanoyl-[acyl-carrier protein] <=> But-2-enoyl-[acyl-carrier protein]. (3R)-3-Hydroxybutanoyl-[acyl-carrier protein] <=> But-2-enoyl-[acyl-carrier protein] + H2O (R04428, EC 4.2.1.59). Catalysed by 3-hydroxyacyl-[acyl-carrier-protein] dehydratase: fabZ (SAMEA4412692_1672).
Step 4: But-2-enoyl-[acyl-carrier protein] <=> Butyryl-[acp]. Butyryl-[acp] + NAD+ <=> But-2-enoyl-[acyl-carrier protein] + NADH + H+ (R04429, EC 1.3.1.9). Catalysed by enoyl-[acyl-carrier protein] reductase II: fabK (SAMEA4412692_1677).
Step 5: Butyryl-[acp] + Malonyl-[acyl-carrier protein] => 3-Oxohexanoyl-[acp]. Butyryl-[acp] + Malonyl-[acyl-carrier protein] <=> 3-Oxohexanoyl-[acp] + CO2 + Acyl-carrier protein (R04952, EC 2.3.1.179). Catalysed by 3-oxoacyl-[acyl-carrier-protein] synthase II: fabF.
Step 6: 3-Oxohexanoyl-[acp] <=> (3R)-3-Hydroxyhexanoyl-[acyl-carrier protein]. (3R)-3-Hydroxyhexanoyl-[acyl-carrier protein] + NADP+ <=> 3-Oxohexanoyl-[acp] + NADPH + H+ (R04953, EC 1.1.1.100). Catalysed by 3-oxoacyl-[acyl-carrier protein] reductase: fabG_1, ucpA, fabG_2.
Step 7: (3R)-3-Hydroxyhexanoyl-[acyl-carrier protein] <=> trans-Hex-2-enoyl-[acp]. (3R)-3-Hydroxyhexanoyl-[acyl-carrier protein] <=> trans-Hex-2-enoyl-[acp] + H2O (R04954, EC 4.2.1.59). Catalysed by 3-hydroxyacyl-[acyl-carrier-protein] dehydratase: fabZ.
Step 8: trans-Hex-2-enoyl-[acp] <=> Hexanoyl-[acp]. Hexanoyl-[acp] + NAD+ <=> trans-Hex-2-enoyl-[acp] + NADH + H+ (R04955, EC 1.3.1.9). Catalysed by enoyl-[acyl-carrier protein] reductase II: fabK.
Step 9: Hexanoyl-[acp] + Malonyl-[acyl-carrier protein] => 3-Oxooctanoyl-[acp]. Hexanoyl-[acp] + Malonyl-[acyl-carrier protein] <=> 3-Oxooctanoyl-[acp] + CO2 + Acyl-carrier protein (R04957, EC 2.3.1.179). Catalysed by 3-oxoacyl-[acyl-carrier-protein] synthase II: fabF.
Step 10: 3-Oxooctanoyl-[acp] <=> (3R)-3-Hydroxyoctanoyl-[acyl-carrier protein]. (3R)-3-Hydroxyoctanoyl-[acyl-carrier protein] + NADP+ <=> 3-Oxooctanoyl-[acp] + NADPH + H+ (R04536, EC 1.1.1.100). Catalysed by 3-oxoacyl-[acyl-carrier protein] reductase: fabG_1, ucpA, fabG_2.
Step 11: (3R)-3-Hydroxyoctanoyl-[acyl-carrier protein] <=> trans-Oct-2-enoyl-[acp]. (3R)-3-Hydroxyoctanoyl-[acyl-carrier protein] <=> trans-Oct-2-enoyl-[acp] + H2O (R04537, EC 4.2.1.59). Catalysed by 3-hydroxyacyl-[acyl-carrier-protein] dehydratase: fabZ.
Step 12: trans-Oct-2-enoyl-[acp] <=> Octanoyl-[acp]. Octanoyl-[acp] + NAD+ <=> trans-Oct-2-enoyl-[acp] + NADH + H+ (R04958, EC 1.3.1.9). Catalysed by enoyl-[acyl-carrier protein] reductase II: fabK.
Step 13: Octanoyl-[acp] + Malonyl-[acyl-carrier protein] => 3-Oxodecanoyl-[acp]. Octanoyl-[acp] + Malonyl-[acyl-carrier protein] <=> 3-Oxodecanoyl-[acp] + CO2 + Acyl-carrier protein (R04960, EC 2.3.1.179). Catalysed by 3-oxoacyl-[acyl-carrier-protein] synthase II: fabF.
Step 14: 3-Oxodecanoyl-[acp] <=> (3R)-3-Hydroxydecanoyl-[acyl-carrier protein]. (3R)-3-Hydroxydecanoyl-[acyl-carrier protein] + NADP+ <=> 3-Oxodecanoyl-[acp] + NADPH (R04534, EC 1.1.1.100). Catalysed by 3-oxoacyl-[acyl-carrier protein] reductase: fabG_1, ucpA, fabG_2.
Step 15: (3R)-3-Hydroxydecanoyl-[acyl-carrier protein] <=> trans-Dec-2-enoyl-[acp]. (3R)-3-Hydroxydecanoyl-[acyl-carrier protein] <=> trans-Dec-2-enoyl-[acp] + H2O (R04535, EC 4.2.1.59). Catalysed by 3-hydroxyacyl-[acyl-carrier-protein] dehydratase: fabZ.
Step 16: trans-Dec-2-enoyl-[acp] <=> Decanoyl-[acp]. Decanoyl-[acp] + NAD+ <=> trans-Dec-2-enoyl-[acp] + NADH + H+ (R04961, EC 1.3.1.9). Catalysed by enoyl-[acyl-carrier protein] reductase II: fabK.
Step 17: Decanoyl-[acp] + Malonyl-[acyl-carrier protein] => 3-Oxododecanoyl-[acp]. Decanoyl-[acp] + Malonyl-[acyl-carrier protein] <=> 3-Oxododecanoyl-[acp] + CO2 + Acyl-carrier protein (R04963, EC 2.3.1.179). Catalysed by 3-oxoacyl-[acyl-carrier-protein] synthase II: fabF.
Step 18: 3-Oxododecanoyl-[acp] <=> (3R)-3-Hydroxydodecanoyl-[acyl-carrier protein]. (3R)-3-Hydroxydodecanoyl-[acyl-carrier protein] + NADP+ <=> 3-Oxododecanoyl-[acp] + NADPH + H+ (R04964, EC 1.1.1.100). Catalysed by 3-oxoacyl-[acyl-carrier protein] reductase: fabG_1, ucpA, fabG_2.
Step 19: (3R)-3-Hydroxydodecanoyl-[acyl-carrier protein] <=> trans-Dodec-2-enoyl-[acp]. (3R)-3-Hydroxydodecanoyl-[acyl-carrier protein] <=> trans-Dodec-2-enoyl-[acp] + H2O (R04965, EC 4.2.1.59). Catalysed by 3-hydroxyacyl-[acyl-carrier-protein] dehydratase: fabZ.
Step 20: trans-Dodec-2-enoyl-[acp] <=> Dodecanoyl-[acyl-carrier protein]. Dodecanoyl-[acyl-carrier protein] + NAD+ <=> trans-Dodec-2-enoyl-[acp] + NADH + H+ (R04724, EC 1.3.1.9). Catalysed by enoyl-[acyl-carrier protein] reductase II: fabK.
Step 21: Dodecanoyl-[acyl-carrier protein] + Malonyl-[acyl-carrier protein] => 3-Oxotetradecanoyl-[acp]. Dodecanoyl-[acyl-carrier protein] + Malonyl-[acyl-carrier protein] <=> 3-Oxotetradecanoyl-[acp] + CO2 + Acyl-carrier protein (R04726, EC 2.3.1.179). Catalysed by 3-oxoacyl-[acyl-carrier-protein] synthase II: fabF.
Step 22: 3-Oxotetradecanoyl-[acp] <=> (3R)-3-Hydroxytetradecanoyl-[acyl-carrier protein]. (3R)-3-Hydroxytetradecanoyl-[acyl-carrier protein] + NADP+ <=> 3-Oxotetradecanoyl-[acp] + NADPH + H+ (R04566, EC 1.1.1.100). Catalysed by 3-oxoacyl-[acyl-carrier protein] reductase: fabG_1, ucpA, fabG_2.
Step 23: (3R)-3-Hydroxytetradecanoyl-[acyl-carrier protein] <=> trans-Tetradec-2-enoyl-[acp]. (3R)-3-Hydroxytetradecanoyl-[acyl-carrier protein] <=> trans-Tetradec-2-enoyl-[acp] + H2O (R04568, EC 4.2.1.59). Catalysed by 3-hydroxyacyl-[acyl-carrier-protein] dehydratase: fabZ.
Step 24: trans-Tetradec-2-enoyl-[acp] <=> Tetradecanoyl-[acp]. Tetradecanoyl-[acp] + NAD+ <=> trans-Tetradec-2-enoyl-[acp] + NADH + H+ (R04966, EC 1.3.1.9). Catalysed by enoyl-[acyl-carrier protein] reductase II: fabK.
Step 25: Tetradecanoyl-[acp] + Malonyl-[acyl-carrier protein] => 3-Oxohexadecanoyl-[acp]. Tetradecanoyl-[acp] + Malonyl-[acyl-carrier protein] <=> 3-Oxohexadecanoyl-[acp] + CO2 + Acyl-carrier protein (R04968, EC 2.3.1.179). Catalysed by 3-oxoacyl-[acyl-carrier-protein] synthase II: fabF.
Step 26: 3-Oxohexadecanoyl-[acp] <=> (3R)-3-Hydroxypalmitoyl-[acyl-carrier protein]. (3R)-3-Hydroxypalmitoyl-[acyl-carrier protein] + NADP+ <=> 3-Oxohexadecanoyl-[acp] + NADPH + H+ (R04543, EC 1.1.1.100). Catalysed by 3-oxoacyl-[acyl-carrier protein] reductase: fabG_1, ucpA, fabG_2.
Step 27: (3R)-3-Hydroxypalmitoyl-[acyl-carrier protein] <=> trans-Hexadec-2-enoyl-[acp]. (3R)-3-Hydroxypalmitoyl-[acyl-carrier protein] <=> trans-Hexadec-2-enoyl-[acp] + H2O (R04544, EC 4.2.1.59). Catalysed by 3-hydroxyacyl-[acyl-carrier-protein] dehydratase: fabZ.
Step 28: trans-Hexadec-2-enoyl-[acp] <=> Hexadecanoyl-[acp]. Hexadecanoyl-[acp] + NAD+ <=> trans-Hexadec-2-enoyl-[acp] + NADH + H+ (R04969, EC 1.3.1.9). Catalysed by enoyl-[acyl-carrier protein] reductase II: fabK.

## Reaction sequence 2 (genes listed for only part of it)
Step 1: Acetyl-CoA <=> Malonyl-CoA. ATP + Acetyl-CoA + HCO3- <=> ADP + Orthophosphate + Malonyl-CoA (R00742, EC 6.4.1.2). Catalysed by acetyl-CoA carboxylase, biotin carboxylase subunit: accC (SAMEA4412692_1671); acetyl-CoA carboxylase carboxyl transferase subunit alpha: accA (SAMEA4412692_1669); acetyl-CoA carboxylase carboxyl transferase subunit beta: accD (SAMEA4412692_1670); acetyl-CoA carboxylase biotin carboxyl carrier protein: accB (SAMEA4412692_1673).
Step 2: Malonyl-CoA => Malonyl-[acyl-carrier protein]. Malonyl-CoA + Acyl-carrier protein <=> CoA + Malonyl-[acyl-carrier protein] (R01626, EC 2.3.1.39). Catalysed by [acyl-carrier-protein] S-malonyltransferase: fabD (SAMEA4412692_1676).
Step 3: From the substrate of step 1: Acetyl-CoA => Acetyl-[acyl-carrier protein]. Reaction R01624. No gene is listed for this step.
Step 4: Acetyl-[acyl-carrier protein] + Malonyl-[acyl-carrier protein] => Acetoacetyl-[acp]. Reaction R04355 (fabF), as in step 1 of reaction sequence 1.
Alternative to steps 3-4: Acetyl-CoA + Malonyl-[acyl-carrier protein] => Acetoacetyl-[acp]. Acetyl-CoA + Malonyl-[acyl-carrier protein] <=> Acetoacetyl-[acp] + CoA + CO2 (R10707, EC 2.3.1.180). Catalysed by 3-oxoacyl-[acyl-carrier-protein] synthase III: fabH2 (SAMEA4412692_1679).

## Further reactions
Acyl-[acyl-carrier protein] + Malonyl-[acyl-carrier protein] => 3-Oxoacyl-[acyl-carrier protein]. Acyl-[acyl-carrier protein] + Malonyl-[acyl-carrier protein] <=> 3-Oxoacyl-[acyl-carrier protein] + CO2 + Acyl-carrier protein (R02768, EC 2.3.1.179). Catalysed by 3-oxoacyl-[acyl-carrier-protein] synthase II: fabF.
3-Oxoacyl-[acyl-carrier protein] <=> (3R)-3-Hydroxyacyl-[acyl-carrier protein]. (3R)-3-Hydroxyacyl-[acyl-carrier protein] + NADP+ <=> 3-Oxoacyl-[acyl-carrier protein] + NADPH + H+ (R02767, EC 1.1.1.100). Catalysed by 3-oxoacyl-[acyl-carrier protein] reductase: fabG_1, ucpA, fabG_2.
(3R)-3-Hydroxyacyl-[acyl-carrier protein] <=> trans-2,3-Dehydroacyl-[acyl-carrier protein]. (3R)-3-Hydroxyacyl-[acyl-carrier protein] <=> trans-2,3-Dehydroacyl-[acyl-carrier protein] + H2O (R10208, EC 4.2.1.59). Catalysed by 3-hydroxyacyl-[acyl-carrier-protein] dehydratase: fabZ.
trans-2,3-Dehydroacyl-[acyl-carrier protein] <=> Acyl-[acyl-carrier protein]. Acyl-[acyl-carrier protein] + NAD+ <=> trans-2,3-Dehydroacyl-[acyl-carrier protein] + NADH + H+ (R01403, EC 1.3.1.9). Catalysed by enoyl-[acyl-carrier protein] reductase II: fabK.
Hexadecanoyl-[acp] + Malonyl-[acyl-carrier protein] => 3-Oxostearoyl-[acp]. Hexadecanoyl-[acp] + Malonyl-[acyl-carrier protein] <=> 3-Oxostearoyl-[acp] + Acyl-carrier protein + CO2 (R07762, EC 2.3.1.179). Catalysed by 3-oxoacyl-[acyl-carrier-protein] synthase II: fabF.
3-Oxostearoyl-[acp] <=> (3R)-3-Hydroxyoctadecanoyl-[acyl-carrier protein]. 3-Oxostearoyl-[acp] + NADPH + H+ <=> (3R)-3-Hydroxyoctadecanoyl-[acyl-carrier protein] + NADP+ (R07763, EC 1.1.1.100). Catalysed by 3-oxoacyl-[acyl-carrier protein] reductase: fabG_1, ucpA, fabG_2.
(3R)-3-Hydroxyoctadecanoyl-[acyl-carrier protein] <=> (2E)-Octadecenoyl-[acp]. (3R)-3-Hydroxyoctadecanoyl-[acyl-carrier protein] <=> (2E)-Octadecenoyl-[acp] + H2O (R07764, EC 2.3.1.-, 4.2.1.-). Catalysed by 3-hydroxyacyl-[acyl-carrier-protein] dehydratase: fabZ.
(2E)-Octadecenoyl-[acp] <=> Octadecanoyl-[acyl-carrier protein]. (2E)-Octadecenoyl-[acp] + NADH + H+ <=> Octadecanoyl-[acyl-carrier protein] + NAD+ (R07765, EC 1.3.1.9). Catalysed by enoyl-[acyl-carrier protein] reductase II: fabK.
trans-Dec-2-enoyl-[acp] <=> cis-Dec-3-enoyl-[acp] (R07639, EC 5.3.3.14). Catalysed by trans-2-decenoyl-[acyl-carrier protein] isomerase: phaB (SAMEA4412692_1681).

## Other genes on the map
acpB (SAMEA4412692_1678): acyl carrier protein [K02078]
acpP (SAMEA4412692_2008): acyl carrier protein [K02078]

The pathway described above: Fatty acid biosynthesis - Streptococcus merionis
KEGG pathway smen00061
Class: Metabolism > Lipid metabolism

## Modules complete in this genome
Fatty acid biosynthesis, initiation (M00082)
Fatty acid biosynthesis, elongation (M00083)
